Pantothenate and CoA biosynthesis - Massilia forsythiae
KEGG pathway mfy00770
Organism: Massilia forsythiae (Prokaryotes > Bacteria > Betaproteobacteria > Massilia)
Projected from a reference pathway through KEGG orthologs, so not all of it need apply to this organism.
Only part of this genome's gene assignments is listed here.
Class: Metabolism > Metabolism of cofactors and vitamins

Coenzyme A biosynthesis, pantothenate => CoA (module M00120, complete in this genome)
1. Pantothenate => D-4'-Phosphopantothenate. ATP + Pantothenate <=> ADP + D-4'-Phosphopantothenate (R03018, EC 2.7.1.33). Catalysed by type III pantothenate kinase: HH212_04440.
2. D-4'-Phosphopantothenate => (R)-4'-Phosphopantothenoyl-L-cysteine. CTP + D-4'-Phosphopantothenate + L-Cysteine <=> CMP + Diphosphate + (R)-4'-Phosphopantothenoyl-L-cysteine (R04231, EC 6.3.2.5). Catalysed by phosphopantothenoylcysteine decarboxylase / phosphopantothenate---cysteine ligase: coaBC (HH212_13245).
3. (R)-4'-Phosphopantothenoyl-L-cysteine => Pantetheine 4'-phosphate. (R)-4'-Phosphopantothenoyl-L-cysteine <=> Pantetheine 4'-phosphate + CO2 (R03269, EC 4.1.1.36). Catalysed by phosphopantothenoylcysteine decarboxylase / phosphopantothenate---cysteine ligase: coaBC.
4. Pantetheine 4'-phosphate <=> Dephospho-CoA. ATP + Pantetheine 4'-phosphate <=> Diphosphate + Dephospho-CoA (R03035, EC 2.7.7.3). Catalysed by pantetheine-phosphate adenylyltransferase: coaD (HH212_08135).
5. Dephospho-CoA => CoA. ATP + Dephospho-CoA <=> ADP + CoA (R00130, EC 2.7.1.24). Catalysed by dephospho-CoA kinase: HH212_03430.

Pyrimidine degradation, uracil => beta-alanine, thymine => 3-aminoisobutanoate (module M00046, complete in this genome)
1. Uracil <=> 5,6-Dihydrouracil. 5,6-Dihydrouracil + NAD+ <=> Uracil + NADH + H+ (R00977, EC 1.3.1.1). Catalysed by dihydropyrimidine dehydrogenase (NAD+) subunit PreT: HH212_03110; dihydropyrimidine dehydrogenase (NAD+) subunit PreA: preA (HH212_03105).
2. 5,6-Dihydrouracil => 3-Ureidopropionate. 5,6-Dihydrouracil + H2O <=> 3-Ureidopropionate (R02269, EC 3.5.2.2). Catalysed by dihydropyrimidinase: hydA (HH212_03095).
3. 3-Ureidopropionate => beta-Alanine. 3-Ureidopropionate + H2O <=> beta-Alanine + CO2 + Ammonia (R00905, EC 3.5.1.6). Catalysed by beta-ureidopropionase / N-carbamoyl-L-amino-acid hydrolase: HH212_03090.
4. New starting compound: Thymine => (R)-5,6-Dihydrothymine. (R)-5,6-Dihydrothymine + NAD+ <=> Thymine + NADH + H+ (R11026, EC 1.3.1.1). Catalysed by dihydropyrimidine dehydrogenase (NAD+) subunit PreT: HH212_03110; dihydropyrimidine dehydrogenase (NAD+) subunit PreA: preA.
5. (R)-5,6-Dihydrothymine => (R)-3-Ureidoisobutyrate. (R)-5,6-Dihydrothymine + H2O <=> (R)-3-Ureidoisobutyrate (R03055, EC 3.5.2.2). Catalysed by dihydropyrimidinase: hydA.
6. (R)-3-Ureidoisobutyrate => (R)-3-Amino-2-methylpropanoate. (R)-3-Ureidoisobutyrate + H2O <=> (R)-3-Amino-2-methylpropanoate + CO2 + Ammonia (R04666, EC 3.5.1.6). Catalysed by beta-ureidopropionase / N-carbamoyl-L-amino-acid hydrolase: HH212_03090.

Pantothenate biosynthesis, 2-oxoisovalerate/spermine => pantothenate (module M00913, partly present)
1. 3-Methyl-2-oxobutanoic acid => 2-Dehydropantoate. 5,10-Methylenetetrahydrofolate + 3-Methyl-2-oxobutanoic acid + H2O <=> Tetrahydrofolate + 2-Dehydropantoate (R01226, EC 2.1.2.11). Catalysed by 3-methyl-2-oxobutanoate hydroxymethyltransferase: panB (HH212_10615).
2. 2-Dehydropantoate <=> (R)-Pantoate. Reaction R02472.
3. New starting compound: Spermine => 3-Aminopropanal. Reaction R09076.
4. 3-Aminopropanal => beta-Alanine. 3-Aminopropanal + NAD+ + H2O <=> beta-Alanine + NADH + H+ (R00904, EC 1.2.1.3). Catalysed by aldehyde dehydrogenase (NAD+): HH212_03190.
5. (R)-Pantoate + beta-Alanine => Pantothenate. ATP + (R)-Pantoate + beta-Alanine <=> AMP + Diphosphate + Pantothenate (R02473, EC 6.3.2.1). Catalysed by pantoate--beta-alanine ligase: HH212_16585.

Further reactions
CoA + Apo-[acyl-carrier protein] => Acyl-carrier protein + Adenosine 3',5'-bisphosphate. CoA + Apo-[acyl-carrier protein] <=> Adenosine 3',5'-bisphosphate + Acyl-carrier protein (R01625, EC 2.7.8.7). Catalysed by holo-[acyl-carrier protein] synthase: HH212_16930.
Pyruvate => (S)-2-Acetolactate. (S)-2-Acetolactate + CO2 <=> 2 Pyruvate (R00226, EC 2.2.1.6). Catalysed by acetolactate synthase I/II/III large subunit: HH212_03655, HH212_15815; acetolactate synthase I/III small subunit: ilvN (HH212_15820).
(S)-2-Acetolactate => (R)-2,3-Dihydroxy-3-methylbutanoate. (R)-2,3-Dihydroxy-3-methylbutanoate + NADP+ <=> (S)-2-Acetolactate + NADPH + H+ (R04439, EC 1.1.1.86). Catalysed by ketol-acid reductoisomerase: ilvC (HH212_15825).
(R)-2,3-Dihydroxy-3-methylbutanoate => 3-Methyl-2-oxobutanoic acid. (R)-2,3-Dihydroxy-3-methylbutanoate <=> 3-Methyl-2-oxobutanoic acid + H2O (R04441, EC 4.2.1.9). Catalysed by dihydroxy-acid dehydratase: ilvD (HH212_01835).
Pantetheine => Pantetheine 4'-phosphate. ATP + Pantetheine <=> ADP + Pantetheine 4'-phosphate (R02971, EC 2.7.1.33). Catalysed by type III pantothenate kinase: HH212_04440.
N-((R)-Pantothenoyl)-L-cysteine => (R)-4'-Phosphopantothenoyl-L-cysteine. ATP + N-((R)-Pantothenoyl)-L-cysteine <=> ADP + (R)-4'-Phosphopantothenoyl-L-cysteine (R04391, EC 2.7.1.33). Catalysed by type III pantothenate kinase: HH212_04440.

Modules complete in this genome
Pyrimidine degradation, uracil => beta-alanine, thymine => 3-aminoisobutanoate (M00046)
Coenzyme A biosynthesis, pantothenate => CoA (M00120)
